Pathway: Non-homologous end-joining - Conger conger (European conger)
KEGG pathway ccog03450
Organism: Conger conger (European conger) (Eukaryotes > Animals > Fishes > other Teleostei)
Derived from the reference map by orthology, which does not show that the pathway is active here.
Class: Genetic Information Processing > Replication and repair

Genes
dntt (133118460): DNA nucleotidylexotransferase [K00977; EC 2.7.7.31]
poll (133121482): DNA polymerase lambda [K03512; EC 2.7.7.7, 4.2.99.-]
polm (133141922): DNA polymerase mu [K03513; EC 2.7.7.7]
fen1 (133126864): flap endonuclease-1 [K04799; EC 3.1.-.-]
zgc:110269 (133129835): flap endonuclease-1 [K04799; EC 3.1.-.-]
prkdc (133107859): (RefSeq) DNA-dependent protein kinase catalytic subunit [K06642; EC 2.7.11.1]
lig4 (133124198): DNA ligase 4 [K10777; EC 6.5.1.1]
mre11a (133107635): double-strand break repair protein MRE11 [K10865]
rad50 (133133990): DNA repair protein RAD50 [K10866; EC 3.6.-.-]
xrcc6 (133122045): (RefSeq) X-ray repair cross-complementing protein 6 [K10884]
xrcc5 (133116574): ATP-dependent DNA helicase 2 subunit 2 [K10885]
133140821: DNA-repair protein XRCC4 [K10886]
xrcc4 (133141384): DNA-repair protein XRCC4 [K10886]
dclre1c (133135225): DNA cross-link repair 1C protein [K10887; EC 3.1.-.-]
nhej1 (133116613): non-homologous end-joining factor 1 [K10980]
